Nitrate reduction (assimilation) in Nonomuraea solani

Class: Nitrogen metabolism. Proteins placed by automatic annotation (unreviewed entries).

Member: assimilatory sulfite reductase (ferredoxin) (EC 1.8.7.1). Genes: SAMN05444920_102875 (A0A1H5ZVY7)
  hydrogen sulfide + 6 oxidized [2Fe-2S]-[ferredoxin] + 3 H2O = sulfite + 6 reduced [2Fe-2S]-[ferredoxin] + 7 H(+) [RHEA:23132]
